Organism: Sapientia aquatica. Proteins placed by automatic annotation (unreviewed entries).

Sub-pathway: XMP from IMP
Step 1 of 1: IMP dehydrogenase (EC 1.1.1.205). Genes: guaB (E2I14_03000, A0A4R5W6R2)
  IMP + NAD(+) + H2O = XMP + NADH + H(+) [RHEA:11708]

Pathway: XMP biosynthesis via de novo pathway (purine metabolism) in Sapientia aquatica.
